Path2Models BMID000000142791: Riboflavin metabolism
Organism: Natrinema sp. (strain J7-2)
9 reactions and 7 genes.
The model assigns no subsystems; reactions are grouped by the KEGG pathway of their KEGG reaction, so a group may be only a fragment of its pathway. Arrows are two-way because the pipeline did not curate directions.

- H(+) + CDP + flavin mononucleotide ⇌ riboflavin + CTP(3-) in the intracellular. CTP:riboflavin 5'-phosphotransferase (EC 2.7.1.161), encoded by NJ7G_1689.
- H(+) + riboflavin + 5-amino-6-(D-ribitylamino)uracil ⇌ H(+) + 2 6,7-dimethyl-8-(1-D-ribityl)lumazine in the intracellular. 6,7-Dimethyl-8-(1-D-ribityl)lumazine:6,7-dimethyl-8-(1-D-ribityl)lumazine 2,3-butanediyltransferase (EC 2.5.1.9), encoded by NJ7G_2749.
- H(+) + 6,7-dimethyl-8-(1-D-ribityl)lumazine + 2 H2O + phosphate ⇌ H(+) + 1-deoxy-L-glycero-tetrulose 4-phosphate + 5-amino-6-(D-ribitylamino)uracil in the intracellular. 5-amino-6-(D-ribitylamino)uracil butanedionetransferase (EC 2.5.1.78, 2.5.1.9), encoded by NJ7G_3743.
- H(+) + 1-deoxy-L-glycero-tetrulose 4-phosphate + formate ⇌ D-ribulose 5-phosphate(2-) in the intracellular. D-ribulose 5-phosphate formate-lyase (L-3,4-dihydroxybutan-2-one 4-phosphate-forming) (EC 4.1.99.12), encoded by NJ7G_1687.
- H(+) + flavin mononucleotide + ADP ⇌ riboflavin + ATP in the intracellular. ATP:riboflavin 5'-phosphotransferase (EC 2.7.1.26), encoded by NJ7G_1689.
- H(+) + NADH(2-) + 2,5-diamino-4-hydroxy-6-(5-phosphonatoribosylamino)pyrimidine(3-) ⇌ 2,5-diamino-6-(1-D-ribitylamino)pyrimidin-4(3H)-one 5'-phosphate + NAD(+) in the intracellular. 2,5-diamino-6-(5-phospho-D-ribitylamino)pyrimidin-4(3H)-one:NAD+ 1'-oxidoreductase (EC 1.1.1.302), encoded by NJ7G_1457.
- H(+) + NADPH + 2,5-diamino-4-hydroxy-6-(5-phosphonatoribosylamino)pyrimidine(3-) ⇌ 2,5-diamino-6-(1-D-ribitylamino)pyrimidin-4(3H)-one 5'-phosphate + NADP(+) in the intracellular. 2,5-diamino-6-(5-phospho-D-ribitylamino)pyrimidin-4(3H)-one:NADP+ 1'-oxidoreductase (EC 1.1.1.302), encoded by NJ7G_1457.
- 5,6-dimethylbenzimidazole + H2O + D-erythrose 4-phosphate(2-) ⇌ FMNH2 + dioxygen in the intracellular. R09083 (EC 1.14.99.40), encoded by NJ7G_1056.
- 3 H2O + GTP ⇌ 2 H(+) + 2-amino-5-formylamino-6-(1-D-ribosylamino)pyrimidin-4(3H)-one 5'-phosphate + 2 phosphate in the intracellular. GTP 8,9-hydrolase (phosphate-forming) (EC 3.5.4.29), encoded by NJ7G_3305.